A KEGG organism pathway
Organism: Desulfofustis limnaeus (Prokaryotes > Bacteria > Thermodesulfobacteriota > Desulfofustis)
Derived from the reference map by orthology, which does not show that the pathway is active here.

Reactions:
Anthraniloyl-CoA => 2-Methylquinolin-4-ol. Anthraniloyl-CoA + 2 Malonyl-CoA <=> 2-Methylquinolin-4-ol + 3 CO2 + 3 CoA (R12049, EC 2.3.1.-). Catalysed by acyl carrier protein: DPPLL_06470, DPPLL_06580, acpP-1 (DPPLL_06620), DPPLL_06720, acpP (DPPLL_10890), DPPLL_16180, DPPLL_32790.
Phosphoenolpyruvate <=> 3-Phosphonopyruvate (R00661, EC 5.4.2.9). Catalysed by phosphoenolpyruvate phosphomutase / 2-hydroxyethylphosphonate cytidylyltransferase: DPPLL_12490.
3-Phosphonopyruvate => Phosphonoacetaldehyde. 3-Phosphonopyruvate <=> Phosphonoacetaldehyde + CO2 (R04053, EC 4.1.1.82). Catalysed by phosphonopyruvate decarboxylase: DPPLL_12500.
2-Hydroxyethylphosphonate => Cytidine 5'-{[hydroxy(2-hydroxyethyl)phosphonoyl]phosphate}. 2-Hydroxyethylphosphonate + CTP <=> Cytidine 5'-{[hydroxy(2-hydroxyethyl)phosphonoyl]phosphate} + Diphosphate (R12498, EC 2.7.7.104). Catalysed by phosphoenolpyruvate phosphomutase / 2-hydroxyethylphosphonate cytidylyltransferase: DPPLL_12490.

Name of this pathway: Biosynthesis of various antibiotics - Desulfofustis limnaeus
KEGG pathway dlm00998
Class: Metabolism > Biosynthesis of other secondary metabolites
